Gluconeogenesis in Desulfotomaculum nigrificans CO-1-SRB

Class: Carbohydrate biosynthesis. Proteins placed by automatic annotation (unreviewed entries).

Member: glucose-6-phosphate isomerase (EC 5.3.1.9). Genes: pgi (Desca_0449, F6B792)
  alpha-D-glucose 6-phosphate = beta-D-fructose 6-phosphate [RHEA:11816]
Member: triose-phosphate isomerase (EC 5.3.1.1). Genes: tpiA (Desca_0127, F6B4K8), tpiA (Desca_2510, F6B4W4)
  D-glyceraldehyde 3-phosphate = dihydroxyacetone phosphate [RHEA:18585]
Member: L-serine ammonia-lyase (EC 4.3.1.17). Genes: Desca_1957 (F6B8V5)
  L-serine = pyruvate + NH4(+) [RHEA:19169]
